Organism: Solanum lycopersicum
Source: MapMan bin assignment (MapMan store resource 539)

Genes assigned to this bin (9):
LOC101243987, LOC101246290, LOC101249062, LOC101249984, LOC101250202, LOC101251588, LOC101265447, LOC101267277, Solyc03g005970

MapMan bin: Protein homeostasis > ubiquitin-proteasome system > ubiquitin-fold protein conjugation > ubiquitin conjugation (ubiquitylation) > ubiquitin-ligase E3 activities > RBR-type E3 ligase activities > plant-specific E3 ubiquitin ligase (RSL/RFA)
Identifier: 19.2.2.1.4.4.4
Parent bin: Protein homeostasis > ubiquitin-proteasome system > ubiquitin-fold protein conjugation > ubiquitin conjugation (ubiquitylation) > ubiquitin-ligase E3 activities > RBR-type E3 ligase activities
